FMN biosynthesis in Ignatzschineria ureiclastica

Class: Cofactor biosynthesis. Proteins placed by automatic annotation (unreviewed entries).

Sub-pathway: FMN from riboflavin (ATP route)
Step 1 of 1: riboflavin kinase (EC 2.7.1.26); FAD synthase (EC 2.7.7.2). Genes: DC083_01790 (A0A2U2AH27)
  riboflavin + ATP = FMN + ADP + H(+) [RHEA:14357]
  FMN + ATP + H(+) = FAD + diphosphate [RHEA:17237]
